Pathway: Arginine and proline metabolism - Rhodospirillum centenum
KEGG pathway rce00330
Organism: Rhodospirillum centenum (Prokaryotes > Bacteria > Alphaproteobacteria > Rhodospirillum)
Projected from a reference pathway through KEGG orthologs, so not all of it need apply to this organism.
Class: Metabolism > Amino acid metabolism

## Proline biosynthesis, glutamate => proline (module M00015, complete in this genome)
Step 1: L-Glutamate => L-Glutamyl 5-phosphate. ATP + L-Glutamate <=> ADP + L-Glutamyl 5-phosphate (R00239, EC 2.7.2.11). Catalysed by glutamate 5-kinase: proB (RC1_0445).
Step 2: L-Glutamyl 5-phosphate => L-Glutamate 5-semialdehyde. L-Glutamate 5-semialdehyde + Orthophosphate + NADP+ <=> L-Glutamyl 5-phosphate + NADPH + H+ (R03313, EC 1.2.1.41). Catalysed by glutamate-5-semialdehyde dehydrogenase: proA (RC1_1913).
Step 3: L-Glutamate 5-semialdehyde <=> (S)-1-Pyrroline-5-carboxylate. L-Glutamate 5-semialdehyde <=> (S)-1-Pyrroline-5-carboxylate + H2O (R03314). Non-enzymatic.
Step 4: (S)-1-Pyrroline-5-carboxylate <=> L-Proline. L-Proline + NADP+ <=> (S)-1-Pyrroline-5-carboxylate + NADPH + H+ (R01251, EC 1.5.1.2). Catalysed by pyrroline-5-carboxylate reductase: proC (RC1_1898).

## Polyamine biosynthesis, arginine => ornithine => putrescine (module M00134, complete in this genome)
Step 1: L-Arginine => L-Ornithine. L-Arginine + 2 H2O <=> L-Ornithine + CO2 + 2 Ammonia (R13308, EC 3.5.3.27). Catalysed by arginine dihydrolase: RC1_0558.
Step 2: L-Ornithine => Putrescine. L-Ornithine <=> Putrescine + CO2 (R00670, EC 4.1.1.17). Catalysed by ornithine decarboxylase: ldc (RC1_1357), RC1_1717, ldc (RC1_3009).

## Proline degradation, proline => glutamate (module M00970, complete in this genome)
Step 1: L-Proline => (S)-1-Pyrroline-5-carboxylate. L-Proline + Quinone <=> (S)-1-Pyrroline-5-carboxylate + Hydroquinone (R01253, EC 1.5.5.2). Catalysed by RHH-type transcriptional regulator, proline utilization regulon repressor / proline dehydrogenase / delta 1-pyrroline-5-carboxylate dehydrogenase: putA (RC1_1781).
Step 2: (S)-1-Pyrroline-5-carboxylate <=> L-Glutamate 5-semialdehyde. L-Glutamate 5-semialdehyde <=> (S)-1-Pyrroline-5-carboxylate + H2O (R03314). Non-enzymatic.
Step 3: L-Glutamate 5-semialdehyde => L-Glutamate. L-Glutamate 5-semialdehyde + NADP+ + H2O <=> L-Glutamate + NADPH + H+ (R13148, EC 1.2.1.88). Catalysed by RHH-type transcriptional regulator, proline utilization regulon repressor / proline dehydrogenase / delta 1-pyrroline-5-carboxylate dehydrogenase: putA.

## Proline metabolism (module M00972, partly present)
Step 1: L-Ornithine <=> L-Glutamate 5-semialdehyde. L-Ornithine + 2-Oxoglutarate <=> L-Glutamate 5-semialdehyde + L-Glutamate (R00667, EC 2.6.1.13). Catalysed by ornithine--oxo-acid transaminase: rocD (RC1_0557).
Step 2: L-Glutamate 5-semialdehyde <=> (S)-1-Pyrroline-5-carboxylate. L-Glutamate 5-semialdehyde <=> (S)-1-Pyrroline-5-carboxylate + H2O (R03314). Non-enzymatic.
Step 3: (S)-1-Pyrroline-5-carboxylate <=> L-Proline. L-Proline + NAD+ <=> (S)-1-Pyrroline-5-carboxylate + NADH + H+ (R01248, EC 1.5.1.2). Catalysed by pyrroline-5-carboxylate reductase: proC. Alternatively: Reaction R01251 (proC), as in step 4 of module M00015.
Step 4: L-Proline => (S)-1-Pyrroline-5-carboxylate. Reaction R01253 (putA), as in step 1 of module M00970.

## GABA biosynthesis, eukaryotes, putrescine => GABA (module M00135, partly present)
Step 1: Putrescine => N-Acetylputrescine. Reaction R01156. No gene is listed for this step.
Step 2: N-Acetylputrescine => N4-Acetylaminobutanal. N-Acetylputrescine + H2O + Oxygen <=> N4-Acetylaminobutanal + Ammonia + Hydrogen peroxide (R04025, EC 1.4.3.4). Catalysed by monoamine oxidase: RC1_3921.
Step 3: N4-Acetylaminobutanal => 4-Acetamidobutanoate. N4-Acetylaminobutanal + NAD+ + H2O <=> 4-Acetamidobutanoate + NADH + H+ (R05050, EC 1.2.1.3). Catalysed by aldehyde dehydrogenase (NAD+): betB (RC1_1358).
Step 4: 4-Acetamidobutanoate => 4-Aminobutanoate. Reaction R01987. No gene is listed for this step.

## Further reactions
gamma-L-Glutamylputrescine => gamma-Glutamyl-gamma-aminobutyraldehyde. gamma-L-Glutamylputrescine + H2O + Oxygen <=> gamma-Glutamyl-gamma-aminobutyraldehyde + Ammonia + Hydrogen peroxide (R07415, EC 1.4.3.-). Catalysed by gamma-glutamylputrescine oxidase: RC1_1468.
4-Guanidinobutanal => 4-Guanidinobutanoate. 4-Guanidinobutanal + NAD+ + H2O <=> 4-Guanidinobutanoate + NADH + H+ (R03177, EC 1.2.1.54). Catalysed by 4-guanidinobutyraldehyde dehydrogenase / NAD-dependent aldehyde dehydrogenase: puuC (RC1_1452).
Agmatine => N-Carbamoylputrescine. Agmatine + H2O <=> N-Carbamoylputrescine + Ammonia (R01416, EC 3.5.3.12). Catalysed by agmatine deiminase: aguA (RC1_1456).
N-Carbamoylputrescine => Putrescine. N-Carbamoylputrescine + H2O <=> Putrescine + CO2 + Ammonia (R01152, EC 3.5.1.53). Catalysed by N-carbamoylputrescine amidase: RC1_0659.
4-Aminobutyraldehyde => 4-Aminobutanoate. 4-Aminobutyraldehyde + NADP+ + H2O <=> 4-Aminobutanoate + NADPH + H+ (R01986, EC 1.2.1.3). Catalysed by aldehyde dehydrogenase (NAD+): betB.
4-Aminobutyraldehyde => 4-Aminobutanoate. 4-Aminobutyraldehyde + NAD+ + H2O <=> 4-Aminobutanoate + NADH + H+ (R02549, EC 1.2.1.3, 1.2.1.-). Catalysed by aldehyde dehydrogenase (NAD+): betB; 4-guanidinobutyraldehyde dehydrogenase / NAD-dependent aldehyde dehydrogenase: puuC.
Putrescine => 4-Aminobutyraldehyde. Putrescine + Pyruvate <=> 4-Aminobutyraldehyde + L-Alanine (R08714, EC 2.6.1.113). Catalysed by putrescine---pyruvate transaminase: RC1_1461.
Creatinine <=> Creatine. Creatinine + H2O <=> Creatine (R01884, EC 3.5.2.10). Catalysed by creatinine amidohydrolase: RC1_1450, RC1_3855.
N-Methylhydantoin <=> N-Carbamoylsarcosine. ATP + N-Methylhydantoin + 2 H2O <=> ADP + Orthophosphate + N-Carbamoylsarcosine (R03187, EC 3.5.2.14). Catalysed by N-methylhydantoinase A: hyuA (RC1_3712); N-methylhydantoinase B: huyB (RC1_3713).
L-Glutamate 5-semialdehyde => L-Glutamate. L-Glutamate 5-semialdehyde + NAD+ + H2O <=> L-Glutamate + NADH + H+ (R00245, EC 1.2.1.88). Catalysed by RHH-type transcriptional regulator, proline utilization regulon repressor / proline dehydrogenase / delta 1-pyrroline-5-carboxylate dehydrogenase: putA.
(S)-1-Pyrroline-5-carboxylate => L-Glutamate. (S)-1-Pyrroline-5-carboxylate + NAD+ + 2 H2O <=> L-Glutamate + NADH + H+ (R00707, EC 1.2.1.88). Catalysed by RHH-type transcriptional regulator, proline utilization regulon repressor / proline dehydrogenase / delta 1-pyrroline-5-carboxylate dehydrogenase: putA.
L-1-Pyrroline-3-hydroxy-5-carboxylate => Hydroxyproline. Hydroxyproline + NAD+ <=> L-1-Pyrroline-3-hydroxy-5-carboxylate + NADH + H+ (R03291, EC 1.5.1.2). Catalysed by pyrroline-5-carboxylate reductase: proC.
L-1-Pyrroline-3-hydroxy-5-carboxylate => Hydroxyproline. Hydroxyproline + NADP+ <=> L-1-Pyrroline-3-hydroxy-5-carboxylate + NADPH + H+ (R03293, EC 1.5.1.2). Catalysed by pyrroline-5-carboxylate reductase: proC.
L-4-Hydroxyglutamate semialdehyde => L-erythro-4-Hydroxyglutamate. L-erythro-4-Hydroxyglutamate + NADH + H+ <=> L-4-Hydroxyglutamate semialdehyde + NAD+ + H2O (R05051, EC 1.2.1.88). Catalysed by RHH-type transcriptional regulator, proline utilization regulon repressor / proline dehydrogenase / delta 1-pyrroline-5-carboxylate dehydrogenase: putA.
L-erythro-4-Hydroxyglutamate => (4R)-4-Hydroxy-2-oxoglutarate. L-erythro-4-Hydroxyglutamate + 2-Oxoglutarate <=> (4R)-4-Hydroxy-2-oxoglutarate + L-Glutamate (R05052, EC 2.6.1.1). Catalysed by aspartate aminotransferase: aatA (RC1_1880).
L-erythro-4-Hydroxyglutamate => (4R)-4-Hydroxy-2-oxoglutarate. D-Aspartate + (4R)-4-Hydroxy-2-oxoglutarate <=> Oxaloacetate + L-erythro-4-Hydroxyglutamate (R05053, EC 2.6.1.21). Catalysed by D-alanine transaminase: RC1_0133.
L-1-Pyrroline-3-hydroxy-5-carboxylate => L-erythro-4-Hydroxyglutamate. L-1-Pyrroline-3-hydroxy-5-carboxylate + NAD+ + 2 H2O <=> L-erythro-4-Hydroxyglutamate + NADH + H+ (R04444, EC 1.2.1.88). Catalysed by RHH-type transcriptional regulator, proline utilization regulon repressor / proline dehydrogenase / delta 1-pyrroline-5-carboxylate dehydrogenase: putA.
L-1-Pyrroline-3-hydroxy-5-carboxylate => L-erythro-4-Hydroxyglutamate. L-1-Pyrroline-3-hydroxy-5-carboxylate + NADP+ + 2 H2O <=> L-erythro-4-Hydroxyglutamate + NADPH + H+ (R04445, EC 1.2.1.88). Catalysed by RHH-type transcriptional regulator, proline utilization regulon repressor / proline dehydrogenase / delta 1-pyrroline-5-carboxylate dehydrogenase: putA.
Peptide => L-Proline. Peptide + H2O <=> L-Proline + Peptide (R00135, EC 3.4.11.5). Catalysed by proline iminopeptidase: pip (RC1_2236).

## Compounds on the reference map, across all species
Peptide; S-Adenosyl-L-methionine; Pyruvate; L-Glutamate; Glyoxylate; L-Arginine; L-Ornithine; Urea; Putrescine; L-Proline; Agmatine; Sarcosine; p-Coumaroyl-CoA; Creatine; Spermidine; 4-Aminobutanoate; Feruloyl-CoA; 5-Aminopentanoate; N-Carbamoylputrescine; L-Aspartate 4-semialdehyde; Nitric oxide; 4-Aminobutyraldehyde; Guanidinoacetate; Spermine; D-Proline; Creatinine; Homocarnosine; 1,3-Diaminopropane; 4-Guanidinobutanoate; N-Carbamoylsarcosine; 5-Amino-2-oxopentanoic acid; S-Adenosylmethioninamine; Hydroxyproline; L-Glutamate 5-semialdehyde; N-Acetyl-L-glutamate 5-semialdehyde; Nopaline; Phosphocreatine; N-Methylhydantoin; 4-Guanidinobutanal; N-Acetylputrescine; 4-Acetamidobutanoate; 4-Guanidinobutanamide; Phosphoguanidinoacetate; L-Glutamyl 5-phosphate; N2-Succinyl-L-arginine; Norspermidine; N2-Succinyl-L-ornithine; 1-Pyrroline-2-carboxylate; 5-Guanidino-2-oxopentanoate; (S)-1-Pyrroline-5-carboxylate; Octopine; L-1-Pyrroline-3-hydroxy-5-carboxylate; trans-3-Hydroxy-L-proline; N-Succinyl-L-glutamate; N-Succinyl-L-glutamate 5-semialdehyde; N(omega)-Hydroxyarginine; N4-Acetylaminobutanal; L-4-Hydroxyglutamate semialdehyde; L-Arginine phosphate; (4R)-4-Hydroxy-2-oxoglutarate; L-erythro-4-Hydroxyglutamate; Feruloylputrescine; gamma-L-Glutamylputrescine; gamma-Glutamyl-gamma-aminobutyraldehyde; 4-(L-gamma-Glutamylamino)butanoate; Carboxyspermidine; Carboxynorspermidine; p-Coumaroylputrescine; cis-3-Hydroxy-L-proline; N1-(3-Aminopropyl)agmatine; N1-[(S)-3-amino-3-carboxypropyl]agmatine

## Modules complete in this genome
Polyamine biosynthesis, arginine => ornithine => putrescine (M00134)
Proline biosynthesis, glutamate => proline (M00015)
Proline degradation, proline => glutamate (M00970)

## Related pathways
Citrate cycle (TCA cycle); Arginine biosynthesis; Alanine, aspartate and glutamate metabolism; Glycine, serine and threonine metabolism; Cysteine and methionine metabolism; Lysine degradation; beta-Alanine metabolism; D-Amino acid metabolism; Glutathione metabolism; Glyoxylate and dicarboxylate metabolism; Butanoate metabolism; Pantothenate and CoA biosynthesis
